Fatty acid synthesis in Bifidobacterium longum ERR2230120
Subsystem of AGORA2 Bifidobacterium longum ERR2230120, a genome-scale metabolic model of Bifidobacterium longum ERR2230120, version 2.01. It holds 106 reactions and 6 genes.

1. 10-methyl-3-oxo-undecanoyl-ACPNADP+ oxidoreductase, EC 1.1.1.100
   10-methyl-3-oxo-undecanoyl-ACP + H+ + NADPH <-> 10-methyl-3-hydroxy-undecanoyl-ACP + NADP+  (cytosol)
   Genes: ERR2230120.contigs.RAST.CDS.2041

2. 12-methyl-3-oxo-tridecanoyl-ACPNADP+ oxidoreductase, EC 1.1.1.100
   12-methyl-3-oxo-tridecanoyl-ACP + H+ + NADPH <-> 12-methyl-3-hydroxy-tridecanoyl-ACP + NADP+  (cytosol)
   Genes: ERR2230120.contigs.RAST.CDS.2041

3. 14-methyl-3-oxo-pentadecanoyl-ACPNADP+ oxidoreductase, EC 1.1.1.100
   14-methyl-3-oxo-pentadecanoyl-ACP + H+ + NADPH <-> 14-methyl-3-hydroxy-pentadecanoyl-ACP + NADP+  (cytosol)
   Genes: ERR2230120.contigs.RAST.CDS.2041

4. 4-methyl-3-oxo-pentanoyl-ACPNADP+ oxidoreductase, EC 1.1.1.100
   4-methyl-3-oxo-pentanoyl-ACP + H+ + NADPH <-> 4-methyl-3-hydroxy-pentanoyl-ACP + NADP+  (cytosol)
   Genes: ERR2230120.contigs.RAST.CDS.2041

5. 6-methyl-3-oxo-heptanoyl-ACPNADP+ oxidoreductase, EC 1.1.1.100
   6-methyl-3-oxo-heptanoyl-ACP + H+ + NADPH <-> 6-methyl-3-hydroxy-heptanoyl-ACP + NADP+  (cytosol)
   Genes: ERR2230120.contigs.RAST.CDS.2041

6. 8-methyl-3-oxo-nonanoyl-ACPNADP+ oxidoreductase, EC 1.1.1.100
   8-methyl-3-oxo-nonanoyl-ACP + H+ + NADPH <-> 8-methyl-3-hydroxy-nonanoyl-ACP + NADP+  (cytosol)
   Genes: ERR2230120.contigs.RAST.CDS.2041

7. 3-methylbutanoyl-ACPmalonyl-[acyl-carrier-protein] C-acyltransferase (decarboxylating), EC 2.3.1.41
   3-methylbutanoyl-ACP,isovaleryl-ACP + H+ + Malonyl-[acyl-carrier protein] -> 5-methyl-3-oxo-hexanoyl-ACP + acyl carrier protein + CO2  (cytosol)

8. 5-methyl-3-oxo-hexanoyl-ACPNADP+ oxidoreductase, EC 1.1.1.100
   5-methyl-3-oxo-hexanoyl-ACP + H+ + NADPH <-> 5-methyl-3-hydroxy-hexanoyl-ACP + NADP+  (cytosol)
   Genes: ERR2230120.contigs.RAST.CDS.2041

9. 5-methyl-3-hydroxy-hexanoyl-ACP hydro-lyase, EC 4.2.1.59
   5-methyl-3-hydroxy-hexanoyl-ACP -> 5-methyl-trans-hex-2-enoyl-ACP + H2O  (cytosol)

10. 5mthex2eACP[c][e]:nad[c]P+ oxidoreductase (A-specific), EC 1.3.1.10
   5-methyl-trans-hex-2-enoyl-ACP + H+ + NADPH -> 5-methyl-hexanoyl-ACP + NADP+  (cytosol)

11. 5-methyl-hexanoyl-ACPmalonyl-[acyl-carrier-protein] C-acyltransferase (decarboxylating), EC 2.3.1.41
   5-methyl-hexanoyl-ACP + H+ + Malonyl-[acyl-carrier protein] -> 7-methyl-3-oxo-octanoyl-ACP + acyl carrier protein + CO2  (cytosol)

12. 7-methyl-3-oxo-octanoyl-ACPNADP+ oxidoreductase, EC 1.1.1.100
   7-methyl-3-oxo-octanoyl-ACP + H+ + NADPH <-> 7-methyl-3-hydroxy-octanoyl-ACP + NADP+  (cytosol)
   Genes: ERR2230120.contigs.RAST.CDS.2041

13. 7-methyl-3-hydroxy-octanoyl-ACP hydro-lyase, EC 4.2.1.59
   7-methyl-3-hydroxy-octanoyl-ACP -> 7-methyl-trans-oct-2-enoyl-ACP + H2O  (cytosol)

14. 7mtoct2eACP[c][e]:nad[c]P+ oxidoreductase (A-specific), EC 1.3.1.10
   7-methyl-trans-oct-2-enoyl-ACP + H+ + NADPH -> 7-methyl-octanoyl-ACP + NADP+  (cytosol)

15. 7-methyl-octanoyl-ACPmalonyl-[acyl-carrier-protein] C-acyltransferase (decarboxylating), EC 2.3.1.41
   7-methyl-octanoyl-ACP + H+ + Malonyl-[acyl-carrier protein] -> 9-methyl-3-oxo-decanoyl-ACP + acyl carrier protein + CO2  (cytosol)

16. 9-methyl-3-oxo-decanoyl-ACPNADP+ oxidoreductase, EC 1.1.1.100
   9-methyl-3-oxo-decanoyl-ACP + H+ + NADPH <-> 9-methyl-3-hydroxy-decanoyl-ACP + NADP+  (cytosol)
   Genes: ERR2230120.contigs.RAST.CDS.2041

17. 9-methyl-3-hydroxy-decanoyl-ACP hydro-lyase, EC 4.2.1.59
   9-methyl-3-hydroxy-decanoyl-ACP -> 9-methyl-trans-dec-2-enoyl-ACP + H2O  (cytosol)

18. 9-methyl-trans-dec-2-enoyl-ACPNAD+ oxidoreductase (A-specific), EC 1.3.1.9
   9-methyl-trans-dec-2-enoyl-ACP + H+ + NADH -> 9-methyl-decanoyl-ACP + NAD+  (cytosol)

19. 9-methyl-decanoyl-ACPmalonyl-[acyl-carrier-protein] C-acyltransferase (decarboxylating), EC 2.3.1.41
   9-methyl-decanoyl-ACP + H+ + Malonyl-[acyl-carrier protein] -> 11-methyl-3-oxo-dodecanoyl-ACP + acyl carrier protein + CO2  (cytosol)

20. 11-methyl-3-oxo-dodecanoyl-ACPNADP+ oxidoreductase, EC 1.1.1.100
   11-methyl-3-oxo-dodecanoyl-ACP + H+ + NADPH <-> 11-methyl-3-hydroxy-dodecanoyl-ACP + NADP+  (cytosol)
   Genes: ERR2230120.contigs.RAST.CDS.2041

21. 11-methyl-3-hydroxy-dodecanoyl-ACP hydro-lyase, EC 4.2.1.59
   11-methyl-3-hydroxy-dodecanoyl-ACP -> 11-methyl-trans-dodec-2-enoyl-ACP + H2O  (cytosol)

22. 11-methyl-trans-dodec-2-enoyl-ACPNAD+ oxidoreductase (A-specific), EC 1.3.1.9
   11-methyl-trans-dodec-2-enoyl-ACP + H+ + NADH -> 11-methyl-dodecanoyl-ACP + NAD+  (cytosol)

23. 11-methyl-dodecanoyl-ACPmalonyl-[acyl-carrier-protein] C-acyltransferase (decarboxylating), EC 2.3.1.41
   11-methyl-dodecanoyl-ACP + H+ + Malonyl-[acyl-carrier protein] -> 13-methyl-3-oxo-tetra-decanoyl-ACP + acyl carrier protein + CO2  (cytosol)

24. 13-methyl-3-oxo-tetra-decanoyl-ACPNADP+ oxidoreductase, EC 1.1.1.100
   13-methyl-3-oxo-tetra-decanoyl-ACP + H+ + NADPH <-> 13-methyl-3-hydroxy-tetra-decanoyl-ACP + NADP+  (cytosol)
   Genes: ERR2230120.contigs.RAST.CDS.2041

25. 13-methyl-3-hydroxy-tetra-decanoyl-ACP hydro-lyase, EC 4.2.1.59
   13-methyl-3-hydroxy-tetra-decanoyl-ACP -> 13-methyl-trans-tetra-dec-2-enoyl-ACP + H2O  (cytosol)

26. 13-methyl-trans-tetra-dec-2-enoyl-ACPNAD+ oxidoreductase (A-specific), EC 1.3.1.9
   13-methyl-trans-tetra-dec-2-enoyl-ACP + H+ + NADH -> 13-methyl-tetra-decanoyl-ACP + NAD+  (cytosol)

27. 13-methyl-tetra-decanoyl-ACPmalonyl-[acyl-carrier-protein] C-acyltransferase (decarboxylating), EC 2.3.1.41
   13-methyl-tetra-decanoyl-ACP + H+ + Malonyl-[acyl-carrier protein] -> 15-methyl-3-oxo-hexa-decanoyl-ACP + acyl carrier protein + CO2  (cytosol)

28. 15-methyl-3-oxo-hexa-decanoyl-ACPNADP+ oxidoreductase, EC 1.1.1.100
   15-methyl-3-oxo-hexa-decanoyl-ACP + H+ + NADPH <-> 15-methyl-3-hydroxy-hexa-decanoyl-ACP + NADP+  (cytosol)
   Genes: ERR2230120.contigs.RAST.CDS.2041

29. 15-methyl-3-hydroxy-hexa-decanoyl-ACP hydro-lyase, EC 4.2.1.59
   15-methyl-3-hydroxy-hexa-decanoyl-ACP -> 15-methyl-trans-hexa-dec-2-enoyl-ACP + H2O  (cytosol)

30. 15mtpalm2eACP[c][e]:nad[c]P+ oxidoreductase (A-specific), EC 1.3.1.10
   15-methyl-trans-hexa-dec-2-enoyl-ACP + H+ + NADPH -> 15-methyl-hexa-decanoyl-ACP + NADP+  (cytosol)

31. 4-methyl-3-oxo-hexanoyl-ACPmalonyl-[acyl-carrier-protein] C-acyltransferase (decarboxylating), EC 2.3.1.41
   2-methylbutanoyl-ACP,2-methylbutyryl-ACP + H+ + Malonyl-[acyl-carrier protein] -> 4-methyl-3-oxo-hexanoyl-ACP + acyl carrier protein + CO2  (cytosol)

32. 4-methyl-3-oxo-hexanoyl-ACPNADP+ oxidoreductase, EC 1.1.1.100
   4-methyl-3-oxo-hexanoyl-ACP + H+ + NADPH <-> 4-methyl-3-hydroxy-hexanoyl-ACP + NADP+  (cytosol)
   Genes: ERR2230120.contigs.RAST.CDS.2041

33. 4-methyl-3-hydroxy-hexanoyl-ACP hydro-lyase, EC 4.2.1.59
   4-methyl-3-hydroxy-hexanoyl-ACP -> 4-methyl-trans-hex-2-enoyl-ACP + H2O  (cytosol)

34. 4mthex2eACP[c][e]:nad[c]P+ oxidoreductase (A-specific), EC 1.3.1.10
   4-methyl-trans-hex-2-enoyl-ACP + H+ + NADPH -> 4-methyl-hexanoyl-ACP + NADP+  (cytosol)

35. 4-methyl-hexanoyl-ACPmalonyl-[acyl-carrier-protein] C-acyltransferase (decarboxylating), EC 2.3.1.41
   4-methyl-hexanoyl-ACP + H+ + Malonyl-[acyl-carrier protein] -> 6-methyl-3-oxo-octanoyl-ACP + acyl carrier protein + CO2  (cytosol)

36. 6-methyl-3-oxo-octanoyl-ACPNADP+ oxidoreductase, EC 1.1.1.100
   6-methyl-3-oxo-octanoyl-ACP + H+ + NADPH <-> 6-methyl-3-hydroxy-octanoyl-ACP + NADP+  (cytosol)
   Genes: ERR2230120.contigs.RAST.CDS.2041

37. 6-methyl-3-hydroxy-octanoyl-ACP hydro-lyase, EC 4.2.1.59
   6-methyl-3-hydroxy-octanoyl-ACP -> 6-methyl-trans-oct-2-enoyl-ACP + H2O  (cytosol)

38. 6-methyl-trans-oct-2-enoyl-ACPNAD+ oxidoreductase (A-specific), EC 1.3.1.9
   6-methyl-trans-oct-2-enoyl-ACP + H+ + NADH -> 6-methyl-octanoyl-ACP + NAD+  (cytosol)

39. 6-methyl-octanoyl-ACPmalonyl-[acyl-carrier-protein] C-acyltransferase (decarboxylating), EC 2.3.1.41
   6-methyl-octanoyl-ACP + H+ + Malonyl-[acyl-carrier protein] -> 8-methyl-3-oxo-decanoyl-ACP + acyl carrier protein + CO2  (cytosol)

40. 8-methyl-3-oxo-decanoyl-ACPNADP+ oxidoreductase, EC 1.1.1.100
   8-methyl-3-oxo-decanoyl-ACP + H+ + NADPH <-> 8-methyl-3-hydroxy-decanoyl-ACP + NADP+  (cytosol)
   Genes: ERR2230120.contigs.RAST.CDS.2041

41. 8-methyl-3-hydroxy-decanoyl-ACP hydro-lyase, EC 4.2.1.59
   8-methyl-3-hydroxy-decanoyl-ACP -> 8-methyl-trans-dec-2-enoyl-ACP + H2O  (cytosol)

42. 8-methyl-trans-dec-2-enoyl-ACPNAD+ oxidoreductase (A-specific), EC 1.3.1.9
   8-methyl-trans-dec-2-enoyl-ACP + H+ + NADH -> 8-methyl-decanoyl-ACP + NAD+  (cytosol)

43. 8-methyl-decanoyl-ACPmalonyl-[acyl-carrier-protein] C-acyltransferase (decarboxylating), EC 2.3.1.41
   8-methyl-decanoyl-ACP + H+ + Malonyl-[acyl-carrier protein] -> 10-methyl-3-oxo-dodecanoyl-ACP + acyl carrier protein + CO2  (cytosol)

44. 10-methyl-3-oxo-dodecanoyl-ACPNADP+ oxidoreductase, EC 1.1.1.100
   10-methyl-3-oxo-dodecanoyl-ACP + H+ + NADPH <-> 10-methyl-3-hydroxy-dodecanoyl-ACP + NADP+  (cytosol)
   Genes: ERR2230120.contigs.RAST.CDS.2041

45. 10-methyl-3-hydroxy-dodecanoyl-ACP hydro-lyase, EC 4.2.1.59
   10-methyl-3-hydroxy-dodecanoyl-ACP -> 10-methyl-trans-dodec-2-enoyl-ACP + H2O  (cytosol)

46. 10mtddec2eACP[c][e]:nad[c]P+ oxidoreductase (A-specific), EC 1.3.1.10
   10-methyl-trans-dodec-2-enoyl-ACP + H+ + NADPH -> 10-methyl-dodecanoyl-ACP + NADP+  (cytosol)

47. 10-methyl-dodecanoyl-ACPmalonyl-[acyl-carrier-protein] C-acyltransferase (decarboxylating), EC 2.3.1.41
   10-methyl-dodecanoyl-ACP + H+ + Malonyl-[acyl-carrier protein] -> 12-methyl-3-oxo-tetra-decanoyl-ACP + acyl carrier protein + CO2  (cytosol)

48. 12-methyl-3-oxo-tetra-decanoyl-ACPNADP+ oxidoreductase, EC 1.1.1.100
   12-methyl-3-oxo-tetra-decanoyl-ACP + H+ + NADPH <-> 12-methyl-3-hydroxy-tetra-decanoyl-ACP + NADP+  (cytosol)
   Genes: ERR2230120.contigs.RAST.CDS.2041

49. 12-methyl-3-hydroxy-tetra-decanoyl-ACP hydro-lyase, EC 4.2.1.59
   12-methyl-3-hydroxy-tetra-decanoyl-ACP -> 12-methyl-trans-tetra-dec-2-enoyl-ACP + H2O  (cytosol)

50. 12-methyl-trans-tetra-dec-2-enoyl-ACPNAD+ oxidoreductase (A-specific), EC 1.3.1.9
   12-methyl-trans-tetra-dec-2-enoyl-ACP + H+ + NADH -> 12-methyl-tetra-decanoyl-ACP + NAD+  (cytosol)

51. 12-methyl-tetra-decanoyl-ACPmalonyl-[acyl-carrier-protein] C-acyltransferase (decarboxylating), EC 2.3.1.41
   12-methyl-tetra-decanoyl-ACP + H+ + Malonyl-[acyl-carrier protein] -> 14-methyl-3-oxo-hexa-decanoyl-ACP + acyl carrier protein + CO2  (cytosol)

52. 14-methyl-3-oxo-hexa-decanoyl-ACPNADP+ oxidoreductase, EC 1.1.1.100
   14-methyl-3-oxo-hexa-decanoyl-ACP + H+ + NADPH <-> 14-methyl-3-hydroxy-hexa-decanoyl-ACP + NADP+  (cytosol)
   Genes: ERR2230120.contigs.RAST.CDS.2041

53. 14-methyl-3-hydroxy-hexa-decanoyl-ACP hydro-lyase, EC 4.2.1.59
   14-methyl-3-hydroxy-hexa-decanoyl-ACP -> 14-methyl-trans-hexa-dec-2-enoyl-ACP + H2O  (cytosol)

54. 14mtpalm2eACP[c][e]:nad[c]P+ oxidoreductase (A-specific), EC 1.3.1.10
   14-methyl-trans-hexa-dec-2-enoyl-ACP + H+ + NADPH -> 14-methyl-hexa-decanoyl-ACP + NADP+  (cytosol)

55. Fatty-Acid- Coenzyme A Ligase (Tetradecanoate), EC 6.2.1.3
   ATP + CoA + tetradecanoate (n-C14:0) -> AMP + Diphosphate + Tetradecanoyl-CoA (n-C14:0CoA)  (cytosol)
   Genes: ERR2230120.contigs.RAST.CDS.1476 or ERR2230120.contigs.RAST.CDS.215 or ERR2230120.contigs.RAST.CDS.1611 or ERR2230120.contigs.RAST.CDS.290

56. C160 Fatty Acid Activation, EC 6.2.1.3
   ATP + CoA + Hexadecanoate (n-C16:0) -> AMP + Palmitoyl-CoA (n-C16:0CoA) + Diphosphate  (cytosol)
   Genes: ERR2230120.contigs.RAST.CDS.1476 or ERR2230120.contigs.RAST.CDS.215 or ERR2230120.contigs.RAST.CDS.1611 or ERR2230120.contigs.RAST.CDS.290

57. Fatty-Acid- Coenzyme A Ligase (Hexadecenoate)
   ATP + CoA + Hexadecenoate (n-C16:1) <-> AMP + Hexadecenoyl-CoA (n-C16:1CoA) + Diphosphate  (cytosol)
   Genes: ERR2230120.contigs.RAST.CDS.1611 or ERR2230120.contigs.RAST.CDS.290 or ERR2230120.contigs.RAST.CDS.215 or ERR2230120.contigs.RAST.CDS.1476

58. C180 Fatty Acid Activation, EC 6.2.1.3
   ATP + CoA + octadecanoate (n-C18:0) -> AMP + Diphosphate + Stearoyl-CoA (n-C18:0CoA)  (cytosol)
   Genes: ERR2230120.contigs.RAST.CDS.290 or ERR2230120.contigs.RAST.CDS.1611 or ERR2230120.contigs.RAST.CDS.1476 or ERR2230120.contigs.RAST.CDS.215

59. C181 Fatty Acid Activation, EC 6.2.1.3
   ATP + CoA + octadecenoate (n-C18:1) -> AMP + Octadecenoyl-CoA (n-C18:1CoA) + Diphosphate  (cytosol)
   Genes: ERR2230120.contigs.RAST.CDS.215 or ERR2230120.contigs.RAST.CDS.1476 or ERR2230120.contigs.RAST.CDS.1611 or ERR2230120.contigs.RAST.CDS.290

60. fatty-acid--CoA ligase (ANTEISO15), EC 6.2.1.3
   ATP + CoA + Fatty acid (Anteiso-C15:0) <-> fa4coa,Anteiso-C15:0 CoA Anteisopentadecanoyl-CoA + AMP + Diphosphate  (cytosol)
   Genes: ERR2230120.contigs.RAST.CDS.1476 or ERR2230120.contigs.RAST.CDS.215 or ERR2230120.contigs.RAST.CDS.290 or ERR2230120.contigs.RAST.CDS.1611

61. fatty-acid--CoA ligase (ANTEISO17), EC 6.2.1.3
   ATP + CoA + Fatty acid (Anteiso-C17:0) <-> fa12coa,Anteiso-C17:0 CoA Anteisoheptadecanoyl-CoA + AMP + Diphosphate  (cytosol)
   Genes: ERR2230120.contigs.RAST.CDS.1476 or ERR2230120.contigs.RAST.CDS.215 or ERR2230120.contigs.RAST.CDS.290 or ERR2230120.contigs.RAST.CDS.1611

62. fatty-acid--CoA ligase (ISO14), EC 6.2.1.3
   ATP + CoA + Fatty acid (Iso-C14:0) <-> AMP + fa1coa,Iso-C14:0 CoA Isotetradecanoyl-CoA + Diphosphate  (cytosol)
   Genes: ERR2230120.contigs.RAST.CDS.1611 or ERR2230120.contigs.RAST.CDS.290 or ERR2230120.contigs.RAST.CDS.1476 or ERR2230120.contigs.RAST.CDS.215

63. fatty-acid--CoA ligase (ISO15), EC 6.2.1.3
   ATP + CoA + Fatty acid (Iso-C15:0) <-> AMP + fa3coa,Iso-C15:0 CoA Isopentadecanoyl-CoA + Diphosphate  (cytosol)
   Genes: ERR2230120.contigs.RAST.CDS.1476 or ERR2230120.contigs.RAST.CDS.215 or ERR2230120.contigs.RAST.CDS.290 or ERR2230120.contigs.RAST.CDS.1611

64. fatty-acid--CoA ligase (ISO16), EC 6.2.1.3
   ATP + CoA + Fatty acid (iso-C16:0) <-> AMP + fa6coa,Iso-C16:0 CoA Isohexadecanoyl-CoA + Diphosphate  (cytosol)
   Genes: ERR2230120.contigs.RAST.CDS.290 or ERR2230120.contigs.RAST.CDS.1611 or ERR2230120.contigs.RAST.CDS.215 or ERR2230120.contigs.RAST.CDS.1476

65. fatty-acid--CoA ligase (ISO17), EC 6.2.1.3
   ATP + CoA + Fatty acid (Iso-C17:0) <-> AMP + fa11coa, Iso-C17:0 CoA Isoheptadecanoyl-CoA + Diphosphate  (cytosol)
   Genes: ERR2230120.contigs.RAST.CDS.1611 or ERR2230120.contigs.RAST.CDS.290 or ERR2230120.contigs.RAST.CDS.215 or ERR2230120.contigs.RAST.CDS.1476

66. 3-hydroxyacyl-CoA dehydrogenase (acetoacetyl-CoA), EC 1.1.1.35
   Acetoacetyl-CoA + H+ + NADH <-> (S)-3-hydroxybutanoyl-CoA(4-) + NAD+  (cytosol)
   Genes: unknown gene and ERR2230120.contigs.RAST.CDS.566

67. 3-hydroxyacyl-CoA dehydrogenase (3-oxohexanoyl-CoA), EC 1.1.1.35
   3-Oxohexanoyl-CoA + H+ + NADH <-> (S)-3-Hydroxyhexanoyl-CoA + NAD+  (cytosol)
   Genes: ERR2230120.contigs.RAST.CDS.566 and unknown gene

68. 3-hydroxyacyl-CoA dehydrogenase (3-oxooctanoyl-CoA), EC 1.1.1.35
   3-Oxooctanoyl-CoA + H+ + NADH <-> (S)-3-Hydroxyoctanoyl-CoA + NAD+  (cytosol)
   Genes: unknown gene and ERR2230120.contigs.RAST.CDS.566

69. 3-hydroxyacyl-CoA dehydrogenase (3-oxodecanoyl-CoA), EC 1.1.1.35
   3-Oxodecanoyl-CoA + H+ + NADH <-> (S)-3-Hydroxydecanoyl-CoA + NAD+  (cytosol)
   Genes: ERR2230120.contigs.RAST.CDS.566 and unknown gene

70. 3-hydroxyacyl-CoA dehydrogenase (3-oxododecanoyl-CoA), EC 1.1.1.35
   3-Oxododecanoyl-CoA + H+ + NADH <-> (S)-3-Hydroxydodecanoyl-CoA + NAD+  (cytosol)
   Genes: ERR2230120.contigs.RAST.CDS.566 and unknown gene

71. 3-hydroxyacyl-CoA dehydrogenase (3-oxotetradecanoyl-CoA), EC 1.1.1.35
   3-Oxotetradecanoyl-CoA + H+ + NADH <-> (S)-3-Hydroxytetradecanoyl-CoA + NAD+  (cytosol)
   Genes: ERR2230120.contigs.RAST.CDS.566 and unknown gene

72. 3-hydroxyacyl-CoA dehydrogenase (3-oxohexadecanoyl-CoA), EC 1.1.1.35
   3-oxopalmitoyl-CoA(4-) + H+ + NADH <-> (S)-3-Hydroxyhexadecanoyl-CoA + NAD+  (cytosol)
   Genes: ERR2230120.contigs.RAST.CDS.566 and unknown gene

73. 3-hydroxyacyl-CoA dehydrogenase (2-Methylacetoacetyl-CoA), EC 1.1.1.35
   (2S,3S)-3-hydroxy-2-methylbutanoyl-CoA(4-) + NAD+ <-> 2-methylacetoacetyl-CoA(4-) + H+ + NADH  (cytosol)
   Genes: unknown gene and ERR2230120.contigs.RAST.CDS.566

74. 3-hydroxyadipyl-CoA dehydrogenase (NADH), EC 1.1.1.35
   (3S)-3-Hydroxyadipyl-CoA + NAD+ -> H+ + NADH + 3-Oxoadipyl-CoA  (cytosol)
   Genes: unknown gene and ERR2230120.contigs.RAST.CDS.566

75. beta-ketoacyl-ACP synthase, EC 2.3.1.41
   Acetyl-ACP + H+ + Malonyl-[acyl-carrier protein] -> acyl carrier protein + Acetoacetyl-ACP + CO2  (cytosol)

76. 3-oxoacyl-[acyl-carrier-protein] reductase (n-C4:0), EC 1.1.1.100
   Acetoacetyl-ACP + H+ + NADPH <-> (3R)-3-Hydroxyacyl-[acyl-carrier protein] + NADP+  (cytosol)
   Genes: ERR2230120.contigs.RAST.CDS.2041

77. 3-hydroxyacyl-[acyl-carrier-protein] dehydratase (n-C4:0), EC 4.2.1.59
   (3R)-3-Hydroxyacyl-[acyl-carrier protein] -> But-2-enoyl-[acyl-carrier protein] + H2O  (cytosol)

78. enoyl-[acyl-carrier-protein] reductase (NADH) (n-C4:0), EC 1.3.1.9
   But-2-enoyl-[acyl-carrier protein] + H+ + NADH -> Butyryl-ACP (n-C4:0ACP) + NAD+  (cytosol)

79. 3-oxoacyl-[acyl-carrier-protein] synthase (n-C6:0), EC 2.3.1.41
   Butyryl-ACP (n-C4:0ACP) + H+ + Malonyl-[acyl-carrier protein] -> 3-Oxohexanoyl-[acyl-carrier protein] + acyl carrier protein + CO2  (cytosol)

80. 3-oxoacyl-[acyl-carrier-protein] reductase (n-C6:0), EC 1.1.1.100
   3-Oxohexanoyl-[acyl-carrier protein] + H+ + NADPH <-> (R)-3-Hydroxyhexanoyl-[acyl-carrier protein] + NADP+  (cytosol)
   Genes: ERR2230120.contigs.RAST.CDS.2041

81. 3-hydroxyacyl-[acyl-carrier-protein] dehydratase (n-C6:0), EC 4.2.1.59
   (R)-3-Hydroxyhexanoyl-[acyl-carrier protein] -> H2O + trans-Hex-2-enoyl-[acyl-carrier protein]  (cytosol)

82. enoyl-[acyl-carrier-protein] reductase (NADH) (n-C6:0), EC 1.3.1.9
   H+ + NADH + trans-Hex-2-enoyl-[acyl-carrier protein] -> Hexanoyl-ACP (n-C6:0ACP) + NAD+  (cytosol)

83. 3-oxoacyl-[acyl-carrier-protein] synthase (n-C8:0), EC 2.3.1.41
   H+ + Hexanoyl-ACP (n-C6:0ACP) + Malonyl-[acyl-carrier protein] -> 3-Oxooctanoyl-[acyl-carrier protein] + acyl carrier protein + CO2  (cytosol)

84. 3-oxoacyl-[acyl-carrier-protein] reductase (n-C8:0), EC 1.1.1.100
   3-Oxooctanoyl-[acyl-carrier protein] + H+ + NADPH <-> (R)-3-Hydroxyoctanoyl-[acyl-carrier protein] + NADP+  (cytosol)
   Genes: ERR2230120.contigs.RAST.CDS.2041

85. 3-hydroxyacyl-[acyl-carrier-protein] dehydratase (n-C8:0), EC 4.2.1.59
   (R)-3-Hydroxyoctanoyl-[acyl-carrier protein] -> H2O + trans-Oct-2-enoyl-[acyl-carrier protein]  (cytosol)

86. enoyl-[acyl-carrier-protein] reductase (NADH) (n-C8:0), EC 1.3.1.9
   H+ + NADH + trans-Oct-2-enoyl-[acyl-carrier protein] -> NAD+ + Octanoyl-ACP (n-C8:0ACP)  (cytosol)

87. 3-oxoacyl-[acyl-carrier-protein] synthase (n-C10:0), EC 2.3.1.41
   H+ + Malonyl-[acyl-carrier protein] + Octanoyl-ACP (n-C8:0ACP) -> 3-Oxodecanoyl-[acyl-carrier protein] + acyl carrier protein + CO2  (cytosol)

88. 3-oxoacyl-[acyl-carrier-protein] reductase (n-C10:0), EC 1.1.1.100
   3-Oxodecanoyl-[acyl-carrier protein] + H+ + NADPH <-> (R)-3-Hydroxydecanoyl-[acyl-carrier protein] + NADP+  (cytosol)
   Genes: ERR2230120.contigs.RAST.CDS.2041

89. 3-hydroxyacyl-[acyl-carrier-protein] dehydratase (n-C10:0), EC 4.2.1.59
   (R)-3-Hydroxydecanoyl-[acyl-carrier protein] -> H2O + trans-Dec-2-enoyl-[acyl-carrier protein]  (cytosol)

90. enoyl-[acyl-carrier-protein] reductase (NADH) (n-C10:0), EC 1.3.1.9
   H+ + NADH + trans-Dec-2-enoyl-[acyl-carrier protein] -> Decanoyl-ACP (n-C10:0ACP) + NAD+  (cytosol)

91. 3-oxoacyl-[acyl-carrier-protein] synthase (n-C12:0), EC 2.3.1.41
   Decanoyl-ACP (n-C10:0ACP) + H+ + Malonyl-[acyl-carrier protein] -> 3-Oxododecanoyl-[acyl-carrier protein] + acyl carrier protein + CO2  (cytosol)

92. 3-oxoacyl-[acyl-carrier-protein] reductase (n-C12:0), EC 1.1.1.100
   3-Oxododecanoyl-[acyl-carrier protein] + H+ + NADPH <-> (R)-3-Hydroxydodecanoyl-[acyl-carrier protein] + NADP+  (cytosol)
   Genes: ERR2230120.contigs.RAST.CDS.2041

93. 3-hydroxyacyl-[acyl-carrier-protein] dehydratase (n-C12:0), EC 4.2.1.59
   (R)-3-Hydroxydodecanoyl-[acyl-carrier protein] -> H2O + trans-Dodec-2-enoyl-[acyl-carrier protein]  (cytosol)

94. enoyl-[acyl-carrier-protein] reductase (NADH) (n-C12:0), EC 1.3.1.9
   H+ + NADH + trans-Dodec-2-enoyl-[acyl-carrier protein] -> Dodecanoyl-ACP (n-C12:0ACP) + NAD+  (cytosol)

95. 3-oxoacyl-[acyl-carrier-protein] synthase (n-C14:0), EC 2.3.1.41
   Dodecanoyl-ACP (n-C12:0ACP) + H+ + Malonyl-[acyl-carrier protein] -> 3-Oxotetradecanoyl-[acyl-carrier protein] + acyl carrier protein + CO2  (cytosol)

96. 3-oxoacyl-[acyl-carrier-protein] reductase (n-C14:0), EC 1.1.1.100
   3-Oxotetradecanoyl-[acyl-carrier protein] + H+ + NADPH <-> (R)-3-Hydroxytetradecanoyl-[acyl-carrier protein] + NADP+  (cytosol)
   Genes: ERR2230120.contigs.RAST.CDS.2041

97. 3-hydroxyacyl-[acyl-carrier-protein] dehydratase (n-C14:0), EC 4.2.1.59
   (R)-3-Hydroxytetradecanoyl-[acyl-carrier protein] -> H2O + trans-Tetradec-2-enoyl-[acyl-carrier protein]  (cytosol)

98. enoyl-[acyl-carrier-protein] reductase (NADH) (n-C14:0), EC 1.3.1.9
   H+ + NADH + trans-Tetradec-2-enoyl-[acyl-carrier protein] -> Myristoyl-ACP (n-C14:0ACP) + NAD+  (cytosol)

99. 3-oxoacyl-[acyl-carrier-protein] synthase (n-C16:0), EC 2.3.1.41
   H+ + Malonyl-[acyl-carrier protein] + Myristoyl-ACP (n-C14:0ACP) -> 3-Oxohexadecanoyl-[acyl-carrier protein] + acyl carrier protein + CO2  (cytosol)

100. 3-oxoacyl-[acyl-carrier-protein] reductase (n-C16:0), EC 1.1.1.100
   3-Oxohexadecanoyl-[acyl-carrier protein] + H+ + NADPH <-> R-3-hydroxypalmitoyl-[acyl-carrier protein] + NADP+  (cytosol)
   Genes: ERR2230120.contigs.RAST.CDS.2041

101. 3-hydroxyacyl-[acyl-carrier-protein] dehydratase (n-C16:0), EC 4.2.1.59
   R-3-hydroxypalmitoyl-[acyl-carrier protein] -> H2O + trans-Hexadec-2-enoyl-[acyl-carrier protein]  (cytosol)

102. enoyl-[acyl-carrier-protein] reductase (NADH) (n-C16:0), EC 1.3.1.9
   H+ + NADH + trans-Hexadec-2-enoyl-[acyl-carrier protein] -> NAD+ + Palmitoyl-ACP (n-C16:0ACP)  (cytosol)

103. 3-oxoacyl-[acyl-carrier-protein] synthase (n-C18:0), EC 2.3.1.41
   H+ + Malonyl-[acyl-carrier protein] + Palmitoyl-ACP (n-C16:0ACP) -> 3-Oxooctadecanoyl-[acyl-carrier protein] + acyl carrier protein + CO2  (cytosol)

104. 3-oxoacyl-[acyl-carrier-protein] reductase (n-C18:0), EC 1.1.1.100
   3-Oxooctadecanoyl-[acyl-carrier protein] + H+ + NADPH <-> (R)-3-Hydroxyoctadecanoyl-[acyl-carrier protein] + NADP+  (cytosol)
   Genes: ERR2230120.contigs.RAST.CDS.2041

105. 3-hydroxyacyl-[acyl-carrier-protein] dehydratase (n-C18:0), EC 4.2.1.59
   (R)-3-Hydroxyoctadecanoyl-[acyl-carrier protein] -> H2O + trans-octadec-2-enoyl-[acyl-carrier protein]  (cytosol)

106. enoyl-[acyl-carrier-protein] reductase (NADH) (n-C18:0), EC 1.3.1.9
   H+ + NADH + trans-octadec-2-enoyl-[acyl-carrier protein] -> NAD+ + Octadecanoyl-ACP (n-C18:0ACP)  (cytosol)

Genes: ERR2230120.contigs.RAST.CDS.2041, ERR2230120.contigs.RAST.CDS.1476, ERR2230120.contigs.RAST.CDS.215, ERR2230120.contigs.RAST.CDS.1611, ERR2230120.contigs.RAST.CDS.290, ERR2230120.contigs.RAST.CDS.566